One subsystem of AGORA2 Caecibacter massiliensis DSM 100188, a genome-scale metabolic model of Caecibacter massiliensis DSM 100188, version 2.01: 14 reactions and 18 genes.

1. aspartate kinase, irreversible
   L-aspartate + ATP -> 4-Phospho-L-aspartate + ADP  (cytosol)
   Genes: BQ2660_RS10465

2. aspartate-semialdehyde dehydrogenase, EC 1.2.1.11
   L-Aspartate 4-semialdehyde + Nicotinamide adenine dinucleotide phosphate + hydrogenphosphate <-> 4-Phospho-L-aspartate + proton + Nicotinamide adenine dinucleotide phosphate - reduced  (cytosol)
   Genes: BQ2660_RS00480

3. choline dehydrogenase, EC 1.1.1.-, 1.1.1.1
   Choline + Nicotinamide adenine dinucleotide -> betaine aldehyde + proton + Nicotinamide adenine dinucleotide - reduced  (cytosol)
   Genes: BQ2660_RS10075 or BQ2660_RS01510

4. homoserine dehydrogenase (NADH), EC 1.1.1.3
   L-homoserine + Nicotinamide adenine dinucleotide <-> L-Aspartate 4-semialdehyde + proton + Nicotinamide adenine dinucleotide - reduced  (cytosol)
   Genes: BQ2660_RS02905

5. homoserine dehydrogenase (NADPH), EC 1.1.1.3
   L-homoserine + Nicotinamide adenine dinucleotide phosphate <-> L-Aspartate 4-semialdehyde + proton + Nicotinamide adenine dinucleotide phosphate - reduced  (cytosol)
   Genes: BQ2660_RS02905

6. homoserine kinase, EC 2.7.1.39
   ATP + L-homoserine -> ADP + proton + O-phosphonato-L-homoserine(2-)  (cytosol)
   Genes: BQ2660_RS02900

7. Threonine Synthase, EC 4.2.3.1
   Water + O-phosphonato-L-homoserine(2-) -> hydrogenphosphate + L-threonine  (cytosol)
   Genes: BQ2660_RS11310

8. Threonine Aldolase, EC 4.1.2.5
   L-threonine <-> Acetaldehyde + Glycine  (cytosol)
   Genes: BQ2660_RS02670

9. L-threonine dehydrogenase, EC 1.1.1.103
   Nicotinamide adenine dinucleotide + L-threonine -> L-2-amino-3-oxobutanoic acid + proton + Nicotinamide adenine dinucleotide - reduced  (cytosol)
   Genes: BQ2660_RS07455

10. L-Threonine Deaminase, EC 4.3.1.19
   L-threonine -> 2-Oxobutanoate + Ammonium  (cytosol)
   Genes: BQ2660_RS09950

11. 3-Phospho-D-glycerateNAD+ 2-oxidoreductase, EC 1.1.1.95
   3-Phospho-D-glycerate + Nicotinamide adenine dinucleotide <-> 3-phosphonatooxypyruvate(3-) + proton + Nicotinamide adenine dinucleotide - reduced  (cytosol)
   Genes: BQ2660_RS04070 or BQ2660_RS03195 or BQ2660_RS09130 or BQ2660_RS10045 or BQ2660_RS05960 or BQ2660_RS04470

12. Phosphoserine Transaminase, EC 2.6.1.52
   3-phosphonatooxypyruvate(3-) + L-glutamate -> 2-Oxoglutarate + O-Phospho-L-serine  (cytosol)
   Genes: BQ2660_RS03200

13. sarcosine oxidase, EC 1.5.3.1
   Water + O2 + Sarcosine -> formaldehyde + Glycine + Hydrogen peroxide  (cytosol)
   Genes: BQ2660_RS06805

14. L-allo-Threonine Aldolase
   L-Allo-threonine -> Acetaldehyde + Glycine  (cytosol)
   Genes: BQ2660_RS02670

Subsystem: Glycine, serine, alanine, and threonine metabolism